Type III secretion system in Vicingaceae bacterium

Genome GCA_030584125.1 (Bacteroidota); 2 of 37 orthologous groups present.

- MltE, Lytic murein transglycosylase or regulatory protein (may contain LysM/invasin domain), includes type III secretion system proteins IagB/IpgF/YsaH (COG0741): QY303_09295 (WKZ74336.1, 335 aa)
- YopM, Type III secretion system effector YopM, contains leucine-rich repeats (COG4886): QY303_03695 (WKZ75998.1, 141 aa), QY303_11625 (WKZ74786.1, 201 aa)
Not found in this genome: FlgN (COG3418), LcrH (COG6021), LcrQ (COG6030), SctA (COG6009), SctB (COG6010), SctD (COG6011), SctE (COG5613), SctF (COG6012), SctG (COG3126), SctI (COG6013), SctJ (COG4669), SctK (COG6014), SctL (COG1317), SctN (COG1157), SctO (COG6015), SctP (COG6016), SctQ (COG1886), SctR (COG4790), SctS (COG4794), SctT (COG4791), SctU (COG4792), SctV (COG4789), SctW (COG6017), SycN (COG6023), TyeA (COG6024), YlqH (COG2257), YopE (COG6025), YopH (COG5599), YopP (COG6026), YopR (COG6028), YopT (COG6029), YscB (COG6020), YscE (COG6019), YscG (COG6018), YscX (COG6022)
